Pathway: Carbon fixation in photosynthetic organisms - Entomomonas asaccharolytica
KEGG pathway eaz00710
Organism: Entomomonas asaccharolytica (Prokaryotes > Bacteria > other Gammaproteobacteria > Entomomonas)
The steps and any description are KEGG's general ones. This genome's genes are matched to them by orthology.
Class: Metabolism > Energy metabolism

## Reductive pentose phosphate cycle (Calvin cycle) (module M00165, partly present)
1) CO2 + D-Ribulose 1,5-bisphosphate => 3-Phospho-D-glycerate. Reaction R00024. No gene is listed for this step.
2) 3-Phospho-D-glycerate => 3-Phospho-D-glyceroyl phosphate. ATP + 3-Phospho-D-glycerate <=> ADP + 3-Phospho-D-glyceroyl phosphate (R01512, EC 2.7.2.3). Catalysed by phosphoglycerate kinase: JHT90_01505.
3) 3-Phospho-D-glyceroyl phosphate => D-Glyceraldehyde 3-phosphate. D-Glyceraldehyde 3-phosphate + Orthophosphate + NAD+ <=> 3-Phospho-D-glyceroyl phosphate + NADH + H+ (R01061, EC 1.2.1.12). Catalysed by glyceraldehyde 3-phosphate dehydrogenase (phosphorylating): JHT90_14905.
4) D-Glyceraldehyde 3-phosphate <=> Glycerone phosphate (R01015, EC 5.3.1.1). Catalysed by triosephosphate isomerase (TIM): JHT90_05330.
5) D-Glyceraldehyde 3-phosphate + Glycerone phosphate => D-Fructose 1,6-bisphosphate. D-Fructose 1,6-bisphosphate <=> Glycerone phosphate + D-Glyceraldehyde 3-phosphate (R01068, EC 4.1.2.13). Catalysed by fructose-bisphosphate aldolase, class II: fba (JHT90_01495).
6) D-Fructose 1,6-bisphosphate => D-Fructose 6-phosphate. D-Fructose 1,6-bisphosphate + H2O <=> D-Fructose 6-phosphate + Orthophosphate (R00762, EC 3.1.3.11). Catalysed by fructose-1,6-bisphosphatase I: JHT90_09075.
7) D-Fructose 6-phosphate + D-Glyceraldehyde 3-phosphate <=> D-Erythrose 4-phosphate + D-Xylulose 5-phosphate (R01067, EC 2.2.1.1). Catalysed by transketolase: tkt (JHT90_01510).
8) D-Erythrose 4-phosphate + Glycerone phosphate => Sedoheptulose 1,7-bisphosphate. Sedoheptulose 1,7-bisphosphate <=> Glycerone phosphate + D-Erythrose 4-phosphate (R01829, EC 4.1.2.13). Catalysed by fructose-bisphosphate aldolase, class II: fba.
9) From the product of step 7: D-Erythrose 4-phosphate + D-Fructose 6-phosphate => Sedoheptulose 7-phosphate + D-Glyceraldehyde 3-phosphate. Sedoheptulose 7-phosphate + D-Glyceraldehyde 3-phosphate <=> D-Erythrose 4-phosphate + D-Fructose 6-phosphate (R08575, EC 2.2.1.2). Catalysed by transaldolase: tal (JHT90_03400).
10) From the product of step 8: Sedoheptulose 1,7-bisphosphate => Sedoheptulose 7-phosphate. Reaction R01845. No gene is listed for this step.
11) Sedoheptulose 7-phosphate + D-Glyceraldehyde 3-phosphate <=> D-Ribose 5-phosphate + D-Xylulose 5-phosphate (R01641, EC 2.2.1.1). Catalysed by transketolase: tkt.
12) D-Ribose 5-phosphate <=> D-Ribulose 5-phosphate (R01056, EC 5.3.1.6). Catalysed by ribose 5-phosphate isomerase A: rpiA (JHT90_03535).
13) From the product of step 11: D-Xylulose 5-phosphate => D-Ribulose 5-phosphate. D-Ribulose 5-phosphate <=> D-Xylulose 5-phosphate (R01529, EC 5.1.3.1). Catalysed by ribulose-phosphate 3-epimerase: rpe (JHT90_00900).
14) D-Ribulose 5-phosphate => D-Ribulose 1,5-bisphosphate. Reaction R01523. No gene is listed for this step.

## Further reactions
* Oxaloacetate => Phosphoenolpyruvate. ATP + Oxaloacetate <=> ADP + Phosphoenolpyruvate + CO2 (R00341, EC 4.1.1.49). Catalysed by phosphoenolpyruvate carboxykinase (ATP): JHT90_09250.
* (S)-Malate <=> Pyruvate + CO2. (S)-Malate + NADP+ <=> Pyruvate + CO2 + NADPH + H+ (R00216, EC 1.1.1.40). Catalysed by malate dehydrogenase (oxaloacetate-decarboxylating)(NADP+): JHT90_11215.
